L-homocysteine biosynthesis in Nocardioides szechwanensis

Class: Amino-acid biosynthesis. Proteins placed by automatic annotation (unreviewed entries).

Sub-pathway: L-homocysteine from S-adenosyl-L-homocysteine
Step 1 of 1: adenosylhomocysteinase (EC 3.13.2.1). Genes: ahcY (SAMN05192576_0193, A0A1H0L6Z9)
  S-adenosyl-L-homocysteine + H2O = L-homocysteine + adenosine [RHEA:21708]
